Polyamine metabolism > spermidine biosynthesis > S-adenosyl methionine decarboxylase
Physcomitrium patens, MapMan bin assignment (MapMan store resource 542)

Identifier: 8.2.1
Parent bin: Polyamine metabolism > spermidine biosynthesis

Genes assigned to this bin (6):
pp3c9_12120v3.1, pp3c20_3610v3.1, pp3c9_12070v3.1, pp3c15_18500v3.1, pp3c15_18520v3.1, pp3c23_21570v3.1
